# Fatty acid degradation - Paragemmobacter aquarius
KEGG pathway geh00071
Organism: Paragemmobacter aquarius (Prokaryotes > Bacteria > Alphaproteobacteria > Paragemmobacter)
Projected from a reference pathway through KEGG orthologs, so not all of it need apply to this organism.
Class: Metabolism > Lipid metabolism

beta-Oxidation (module M00087, partly present)
Step 1: Palmitoyl-CoA => trans-Hexadec-2-enoyl-CoA. Palmitoyl-CoA + FAD <=> trans-Hexadec-2-enoyl-CoA + FADH2 (R01279, EC 1.3.8.7). Catalysed by acyl-CoA dehydrogenase: HYN69_15645, HYN69_07220, HYN69_14870, HYN69_10470.
Step 2: trans-Hexadec-2-enoyl-CoA <=> (S)-3-Hydroxyhexadecanoyl-CoA. (S)-3-Hydroxyhexadecanoyl-CoA <=> trans-Hexadec-2-enoyl-CoA + H2O (R04738, EC 4.2.1.17). Catalysed by 3-hydroxyacyl-CoA dehydrogenase / enoyl-CoA hydratase / 3-hydroxybutyryl-CoA epimerase: HYN69_15775.
Step 3: (S)-3-Hydroxyhexadecanoyl-CoA <=> 3-Oxopalmitoyl-CoA. (S)-3-Hydroxyhexadecanoyl-CoA + NAD+ <=> 3-Oxopalmitoyl-CoA + NADH + H+ (R04737, EC 1.1.1.35). Catalysed by 3-hydroxyacyl-CoA dehydrogenase / enoyl-CoA hydratase / 3-hydroxybutyryl-CoA epimerase: HYN69_15775; 3-hydroxyacyl-CoA dehydrogenase: HYN69_09865.
Step 4: 3-Oxopalmitoyl-CoA <=> Tetradecanoyl-CoA + Acetyl-CoA. Reaction R03991. No gene is listed for this step.
Step 5: Tetradecanoyl-CoA => trans-Tetradec-2-enoyl-CoA. Tetradecanoyl-CoA + FAD <=> trans-Tetradec-2-enoyl-CoA + FADH2 (R03990, EC 1.3.8.7). Catalysed by acyl-CoA dehydrogenase: HYN69_15645, HYN69_07220, HYN69_14870, HYN69_10470.
Step 6: trans-Tetradec-2-enoyl-CoA <=> (S)-3-Hydroxytetradecanoyl-CoA. (S)-3-Hydroxytetradecanoyl-CoA <=> trans-Tetradec-2-enoyl-CoA + H2O (R04740, EC 4.2.1.17). Catalysed by 3-hydroxyacyl-CoA dehydrogenase / enoyl-CoA hydratase / 3-hydroxybutyryl-CoA epimerase: HYN69_15775.
Step 7: (S)-3-Hydroxytetradecanoyl-CoA <=> 3-Oxotetradecanoyl-CoA. (S)-3-Hydroxytetradecanoyl-CoA + NAD+ <=> 3-Oxotetradecanoyl-CoA + NADH (R04739, EC 1.1.1.35). Catalysed by 3-hydroxyacyl-CoA dehydrogenase / enoyl-CoA hydratase / 3-hydroxybutyryl-CoA epimerase: HYN69_15775; 3-hydroxyacyl-CoA dehydrogenase: HYN69_09865.
Step 8: 3-Oxotetradecanoyl-CoA <=> Lauroyl-CoA + Acetyl-CoA. Reaction R03858. No gene is listed for this step.
Step 9: Lauroyl-CoA => 2-trans-Dodecenoyl-CoA. Lauroyl-CoA + FAD <=> 2-trans-Dodecenoyl-CoA + FADH2 (R03857, EC 1.3.8.7). Catalysed by acyl-CoA dehydrogenase: HYN69_15645, HYN69_07220, HYN69_14870, HYN69_10470.
Step 10: 2-trans-Dodecenoyl-CoA <=> (S)-3-Hydroxydodecanoyl-CoA. (S)-3-Hydroxydodecanoyl-CoA <=> 2-trans-Dodecenoyl-CoA + H2O (R04170, EC 4.2.1.17). Catalysed by 3-hydroxyacyl-CoA dehydrogenase / enoyl-CoA hydratase / 3-hydroxybutyryl-CoA epimerase: HYN69_15775.
Step 11: (S)-3-Hydroxydodecanoyl-CoA <=> 3-Oxododecanoyl-CoA. (S)-3-Hydroxydodecanoyl-CoA + NAD+ <=> 3-Oxododecanoyl-CoA + NADH + H+ (R04741, EC 1.1.1.35). Catalysed by 3-hydroxyacyl-CoA dehydrogenase / enoyl-CoA hydratase / 3-hydroxybutyryl-CoA epimerase: HYN69_15775; 3-hydroxyacyl-CoA dehydrogenase: HYN69_09865.
Step 12: 3-Oxododecanoyl-CoA <=> Decanoyl-CoA + Acetyl-CoA. Reaction R04742. No gene is listed for this step.
Step 13: Decanoyl-CoA => trans-Dec-2-enoyl-CoA. Decanoyl-CoA + FAD <=> trans-Dec-2-enoyl-CoA + FADH2 (R04754, EC 1.3.8.7). Catalysed by acyl-CoA dehydrogenase: HYN69_15645, HYN69_07220, HYN69_14870, HYN69_10470.
Step 14: trans-Dec-2-enoyl-CoA <=> (S)-Hydroxydecanoyl-CoA. (S)-Hydroxydecanoyl-CoA <=> trans-Dec-2-enoyl-CoA + H2O (R04744, EC 4.2.1.17). Catalysed by 3-hydroxyacyl-CoA dehydrogenase / enoyl-CoA hydratase / 3-hydroxybutyryl-CoA epimerase: HYN69_15775.
Step 15: (S)-Hydroxydecanoyl-CoA <=> 3-Oxodecanoyl-CoA. (S)-Hydroxydecanoyl-CoA + NAD+ <=> 3-Oxodecanoyl-CoA + NADH + H+ (R04743, EC 1.1.1.35). Catalysed by 3-hydroxyacyl-CoA dehydrogenase: HYN69_09865.
Step 16: 3-Oxodecanoyl-CoA <=> Octanoyl-CoA + Acetyl-CoA. Reaction R03778. No gene is listed for this step.
Step 17: Octanoyl-CoA => trans-Oct-2-enoyl-CoA. Octanoyl-CoA + FAD <=> trans-Oct-2-enoyl-CoA + FADH2 (R03777, EC 1.3.8.7). Catalysed by acyl-CoA dehydrogenase: HYN69_15645, HYN69_07220, HYN69_14870, HYN69_10470.
Step 18: trans-Oct-2-enoyl-CoA <=> (S)-3-Hydroxyoctanoyl-CoA. (S)-3-Hydroxyoctanoyl-CoA <=> trans-Oct-2-enoyl-CoA + H2O (R04746, EC 4.2.1.17). Catalysed by 3-hydroxyacyl-CoA dehydrogenase / enoyl-CoA hydratase / 3-hydroxybutyryl-CoA epimerase: HYN69_15775.
Step 19: (S)-3-Hydroxyoctanoyl-CoA <=> 3-Oxooctanoyl-CoA. (S)-3-Hydroxyoctanoyl-CoA + NAD+ <=> 3-Oxooctanoyl-CoA + NADH + H+ (R04745, EC 1.1.1.35). Catalysed by 3-hydroxyacyl-CoA dehydrogenase / enoyl-CoA hydratase / 3-hydroxybutyryl-CoA epimerase: HYN69_15775; 3-hydroxyacyl-CoA dehydrogenase: HYN69_09865.
Step 20: 3-Oxooctanoyl-CoA <=> Hexanoyl-CoA + Acetyl-CoA. Reaction R04747. No gene is listed for this step.
Step 21: Hexanoyl-CoA => trans-Hex-2-enoyl-CoA. Hexanoyl-CoA + FAD <=> trans-Hex-2-enoyl-CoA + FADH2 (R04751, EC 1.3.8.7). Catalysed by acyl-CoA dehydrogenase: HYN69_15645, HYN69_07220, HYN69_14870, HYN69_10470.
Step 22: trans-Hex-2-enoyl-CoA <=> (S)-Hydroxyhexanoyl-CoA. (S)-Hydroxyhexanoyl-CoA <=> trans-Hex-2-enoyl-CoA + H2O (R04749, EC 4.2.1.17). Catalysed by 3-hydroxyacyl-CoA dehydrogenase / enoyl-CoA hydratase / 3-hydroxybutyryl-CoA epimerase: HYN69_15775.
Step 23: (S)-Hydroxyhexanoyl-CoA <=> 3-Oxohexanoyl-CoA. (S)-Hydroxyhexanoyl-CoA + NAD+ <=> 3-Oxohexanoyl-CoA + NADH + H+ (R04748, EC 1.1.1.35). Catalysed by 3-hydroxyacyl-CoA dehydrogenase / enoyl-CoA hydratase / 3-hydroxybutyryl-CoA epimerase: HYN69_15775; 3-hydroxyacyl-CoA dehydrogenase: HYN69_09865.
Step 24: 3-Oxohexanoyl-CoA <=> Butanoyl-CoA + Acetyl-CoA. Acetyl-CoA + Butanoyl-CoA <=> CoA + 3-Oxohexanoyl-CoA (R01177, EC 2.3.1.9). Catalysed by acetyl-CoA C-acetyltransferase: HYN69_11875, HYN69_15060, HYN69_15760.
Step 25: Butanoyl-CoA => Crotonoyl-CoA. Butanoyl-CoA + FAD <=> FADH2 + Crotonoyl-CoA (R01175, EC 1.3.8.7). Catalysed by acyl-CoA dehydrogenase: HYN69_15645, HYN69_07220, HYN69_14870, HYN69_10470.
Step 26: Crotonoyl-CoA <=> (S)-3-Hydroxybutanoyl-CoA. (S)-3-Hydroxybutanoyl-CoA <=> Crotonoyl-CoA + H2O (R03026, EC 4.2.1.17). Catalysed by 3-hydroxyacyl-CoA dehydrogenase / enoyl-CoA hydratase / 3-hydroxybutyryl-CoA epimerase: HYN69_15775.
Step 27: (S)-3-Hydroxybutanoyl-CoA <=> Acetoacetyl-CoA. (S)-3-Hydroxybutanoyl-CoA + NAD+ <=> Acetoacetyl-CoA + NADH + H+ (R01975, EC 1.1.1.35). Catalysed by 3-hydroxyacyl-CoA dehydrogenase / enoyl-CoA hydratase / 3-hydroxybutyryl-CoA epimerase: HYN69_15775; 3-hydroxyacyl-CoA dehydrogenase: HYN69_09865.
Step 28: Acetoacetyl-CoA <=> Acetyl-CoA. 2 Acetyl-CoA <=> CoA + Acetoacetyl-CoA (R00238, EC 2.3.1.9). Catalysed by acetyl-CoA C-acetyltransferase: HYN69_11875, HYN69_15060, HYN69_15760.

Further reactions
Hexadecanoic acid <=> Palmitoyl-CoA. ATP + Hexadecanoic acid + CoA <=> AMP + Palmitoyl-CoA + Diphosphate (R01280, EC 6.2.1.3). Catalysed by long-chain-fatty-acid---CoA ligase: HYN69_11880.
(S)-3-Hydroxybutanoyl-CoA <=> (R)-3-Hydroxybutanoyl-CoA (R03276, EC 5.1.2.3). Catalysed by 3-hydroxyacyl-CoA dehydrogenase / enoyl-CoA hydratase / 3-hydroxybutyryl-CoA epimerase: HYN69_15775.
Acyl-carrier protein + Long-chain fatty acid <=> Long-chain acyl-[acyl-carrier protein]. ATP + Long-chain fatty acid + Acyl-carrier protein <=> AMP + Diphosphate + Long-chain acyl-[acyl-carrier protein] (R01406, EC 6.2.1.20). Catalysed by acyl-[acyl-carrier-protein]-phospholipid O-acyltransferase / long-chain-fatty-acid--[acyl-carrier-protein] ligase: HYN69_06180.
Glutaryl-CoA => Crotonoyl-CoA. Glutaryl-CoA + FAD <=> FADH2 + Crotonoyl-CoA + CO2 (R02487, EC 1.3.8.6). Catalysed by glutaryl-CoA dehydrogenase: HYN69_06990.
Primary alcohol <=> Aldehyde. Primary alcohol + NAD+ <=> Aldehyde + NADH + H+ (R00623, EC 1.1.1.1). Catalysed by S-(hydroxymethyl)glutathione dehydrogenase / alcohol dehydrogenase: HYN69_01075.
Aldehyde <=> Fatty acid. Aldehyde + NAD+ + H2O <=> Fatty acid + NADH + H+ (R00631, EC 1.2.1.3). Catalysed by aldehyde dehydrogenase (NAD+): HYN69_16320, HYN69_09725, HYN69_02655.
Fatty acid => omega-Hydroxy fatty acid. Fatty acid + Oxygen + 2 Reduced rubredoxin + 2 H+ <=> omega-Hydroxy fatty acid + 2 Oxidized rubredoxin + H2O (R01347, EC 1.14.15.3). Catalysed by alkane 1-monooxygenase: HYN69_04430, HYN69_00150.
Oxidized rubredoxin => Reduced rubredoxin. 2 Reduced rubredoxin + NAD+ + H+ <=> 2 Oxidized rubredoxin + NADH (R02000, EC 1.18.1.3). Catalysed by 3-phenylpropionate/trans-cinnamate dioxygenase ferredoxin reductase component: HYN69_01590.
Reduced rubredoxin + Alkane => Primary alcohol + Oxidized rubredoxin. Alkane + 2 Reduced rubredoxin + Oxygen + 2 H+ <=> 2 Oxidized rubredoxin + Primary alcohol + H2O (R02281, EC 1.14.15.3). Catalysed by alkane 1-monooxygenase: HYN69_04430, HYN69_00150.

Modules complete in this genome
beta-Oxidation, acyl-CoA synthesis (M00086)
